Aminobenzoate degradation - Frondihabitans sp. PAMC 28766
KEGG pathway frp00627
Organism: Frondihabitans sp. PAMC 28766 (Prokaryotes > Bacteria > Actinomycetota > Frondihabitans)
Derived from the reference map by orthology, which does not show that the pathway is active here.
Class: Metabolism > Xenobiotics biodegradation and metabolism

Reactions:
  Benzoyl phosphate => Benzoate. Benzoyl phosphate + H2O <=> Benzoate + Orthophosphate (R01421, EC 3.6.1.7). Catalysed by acylphosphatase: AX769_19450.
  Crotonoyl-CoA => (S)-3-Hydroxybutanoyl-CoA. (S)-3-Hydroxybutanoyl-CoA <=> Crotonoyl-CoA + H2O (R03026, EC 4.2.1.17). Catalysed by enoyl-CoA hydratase: AX769_18880.
  Thiobenzamide => Thiobenzamide S-oxide. Thiobenzamide + Oxygen + NADPH + H+ <=> Thiobenzamide S-oxide + NADP+ + H2O (R07836, EC 1.14.13.-). Catalysed by monooxygenase: AX769_05095.
  Thiobenzamide S-oxide => Thiobenzamide S,S-dioxide. Thiobenzamide S-oxide + NADPH + H+ + Oxygen <=> Thiobenzamide S,S-dioxide + NADP+ + H2O (R07837, EC 1.14.13.-). Catalysed by monooxygenase: AX769_05095.
  Benzamide => Benzoate. Benzamide + H2O <=> Benzoate + Ammonia (R05590, EC 3.5.1.4). Catalysed by amidase: AX769_03180, AX769_14910.
